1853130.6 (emmamglass/ProbioticsAndWomensHealth): Taurine and hypotaurine metabolism
Organism: Pseudomonas silesiensis
5 reactions and 12 genes.
The model file names no subsystems; reactions are grouped by the subsystem or pathway that their identifiers have in BiGG, VMH, KEGG or MetaCyc, so a group may be only a fragment of its pathway.
The model names genes by KEGG entries, such as acc:BDGL_001190. These are probably homologs, not this organism's own genes.

- Taurine + O2 + 2-Oxoglutarate -> Aminoacetaldehyde + CO2 + Succinate + Sulfite in the cytosol. Taurine, 2-oxoglutarate:O2 oxidoreductase (sulfite-forming) (EC 1.14.11.17), encoded by acc:BDGL_001190 or psil:PMA3_00385 or psil:PMA3_00755 or psil:PMA3_10365 or psil:PMA3_18455.
- Phosphate + Acetyl-CoA <-> Acetylphosphate + CoA in the cytosol. Acetyl-Coa:Phosphate Acetyltransferase (EC 2.3.1.8), encoded by psil:PMA3_24945.
- ATP + Acetate <-> ADP + Acetylphosphate in the cytosol. Acetate Kinase (Ec:2.7.2.1) (EC 2.7.2.15), encoded by psil:PMA3_12455 or achr:C2U31_11105.
- (5-L-Glutamyl)-peptide + Taurine <-> 5-Glutamyl-taurine + Peptide in the cytosol. (5-L-Glutamyl)-Peptide:Taurine 5-Glutamyltransferase (EC 2.3.2.2), encoded by psil:PMA3_19465 or psil:PMA3_03705 or amd:AMED_0106.
- H2O + 2 Cytochrome c3+ + Taurine <-> Sulfoacetaldehyde + NH3 + 2 H+ + 2 Cytochrome c2+ in the cytosol. Taurine:ferricytochrome-c oxidoreductase (deaminating) (EC 1.4.2.-), encoded by bxe:Bxe_B0684.

Genes: acc:BDGL_001190, psil:PMA3_00385, psil:PMA3_00755, psil:PMA3_10365, psil:PMA3_18455, psil:PMA3_24945, psil:PMA3_19465, psil:PMA3_03705, amd:AMED_0106, psil:PMA3_12455, achr:C2U31_11105, bxe:Bxe_B0684